Insulin secretion - Antechinus flavipes (yellow-footed antechinus)
KEGG pathway afz04911
Organism: Antechinus flavipes (yellow-footed antechinus) (Eukaryotes > Animals > Mammals > other Metatheria)
Projected from a reference pathway through KEGG orthologs, so not all of it need apply to this organism.
Class: Organismal Systems > Endocrine system

[Interactions and regulation (reference wiring, genes placed by orthology)]
  ATP inhibits TRPM4 and ABCC8.
  Calcium cation activates CAMK2D group (CAMK2D, CAMK2B, CAMK2A, CAMK2G).
  GCG activates GLP1R.
  GLP1R activates GNAS.
  GNAS activates ADCY1 group (ADCY1, ADCY2, ADCY3, ADCY4, ADCY5, ADCY6, ADCY7, ADCY8, ADCY9).
  ADCY1 group activates 3',5'-Cyclic AMP.
  3',5'-Cyclic AMP activates PRKACA group (PRKACA, PRKACB, 127543087 [PKA], 127548938 [PKA]) and RAPGEF4.
  PRKACA group activates CREB1 group (CREB1, ATF2, ATF4, CREB3L2, CREB3L1, CREB3, CREB3L3, CREB3L4, CREB5, ATF6B), CACNA1C group (CACNA1C, CACNA1D, CACNA1F, CACNA1S), PDX1 and ITPR3.
  PRKACA group inhibits ABCC8.
  PDX1 induces expression of INS.
  CREB1 group induces expression of INS.
  RAPGEF4 activates the complex of RIMS2 + PCLO and RYR2.
  RAPGEF4 inhibits ABCC8.
  The complex of RIMS2 + PCLO activates RAB3A.
  GIP activates GPR119.
  GPR119 activates GNAS.
  ADCYAP1 activates ADCYAP1R1.
  ADCYAP1R1 activates GNAS and GNA11/127541331 [GNAQ].
  GNA11/127541331 [GNAQ] activates PLCB3 group (PLCB3, PLCB4, PLCB1, PLCB2).
  PLCB3 group activates D-myo-Inositol 1,4,5-trisphosphate and Diacylglycerol.
  D-myo-Inositol 1,4,5-trisphosphate activates ITPR3.
  Diacylglycerol activates PRKCA/PRKCB/PRKCG.
  CCK activates CCKAR.
  CCKAR activates GNA11/127541331 [GNAQ].
  Acetylcholine activates CHRM3.
  CHRM3 activates GNA11/127541331 [GNAQ].
  Fatty acid activates FFAR1.
  FFAR1 activates GNA11/127541331 [GNAQ].

[Genes]
  FXYD2 (127555037): sodium/potassium-transporting ATPase subunit gamma (FXYD domain-containing ion transport regulator 2) [K01538]
  ATP1A1 (127559247): sodium/potassium-transporting ATPase subunit alpha-1 [K01539; EC 7.2.2.13]
  127559705: sodium/potassium-transporting ATPase subunit alpha-2 [K01539; EC 7.2.2.13]
  ATP1B4 (127542493): protein ATP1B4 isoform X1 [K01540]
  ATP1B3 (127552997): sodium\/potassium-transporting ATPase subunit beta-3 [K01540]
  ATP1B2 (127560871): sodium\/potassium-transporting ATPase subunit beta-2 [K01540]
  ATP1B1 (127562932): sodium\/potassium-transporting ATPase subunit beta-1 isoform X1 [K01540]
  PRKCA (127560569): protein kinase C alpha type [K02677; EC 2.7.11.13]
  CHRM3 (127559613): muscarinic acetylcholine receptor M3 [K04131]
  CCKAR (127539804): cholecystokinin A receptor [K04194]
  FFAR1 (127556094): free fatty acid receptor 1 [K04325]
  127543087: cAMP-dependent protein kinase catalytic subunit alpha [K04345; EC 2.7.11.11]
  PRKACA (127544835): cAMP-dependent protein kinase catalytic subunit alpha [K04345; EC 2.7.11.11]
  127548938: cAMP-dependent protein kinase catalytic subunit alpha-like [K04345; EC 2.7.11.11]
  PRKACB (127563015): cAMP-dependent protein kinase catalytic subunit beta isoform X1 [K04345; EC 2.7.11.11]
  RAPGEF4 (127557765): rap guanine nucleotide exchange factor 4 isoform X1 [K04351]
  ATF4 (127538329): LOW QUALITY PROTEIN: cyclic AMP-dependent transcription factor ATF-4 [K04374]
  ATF2 (127554549): cyclic AMP-dependent transcription factor ATF-2 [K04450]
  CAMK2D (127540938): calcium/calmodulin-dependent protein kinase type II subunit delta isoform X1 [K04515; EC 2.7.11.17]
  CAMK2B (127548830): calcium/calmodulin-dependent protein kinase type II subunit beta isoform X1 [K04515; EC 2.7.11.17]
  CAMK2A (127550086): calcium/calmodulin-dependent protein kinase type II subunit alpha isoform X1 [K04515; EC 2.7.11.17]
  CAMK2G (127551909): calcium/calmodulin-dependent protein kinase type II subunit gamma isoform X1 [K04515; EC 2.7.11.17]
  INS (127540738): insulin [K04526]
  STX1A (127558681): syntaxin-1A [K04560]
  GLP1R (127561697): glucagon-like peptide 1 receptor [K04581]
  ADCYAP1R1 (127549536): pituitary adenylate cyclase-activating polypeptide type I receptor [K04587]
  GNAS (127548965): guanine nucleotide-binding protein G(s) subunit alpha [K04632]
  127541331: guanine nucleotide-binding protein G(q) subunit alpha [K04634]
  GNA11 (127545247): guanine nucleotide-binding protein subunit alpha-11 [K04635]
  CACNA1C (127564847): voltage-dependent L-type calcium channel subunit alpha-1C [K04850]
  CACNA1D (127550201): voltage-dependent L-type calcium channel subunit alpha-1D [K04851]
  CACNA1F (127543177): LOW QUALITY PROTEIN: voltage-dependent L-type calcium channel subunit alpha-1F [K04853]
  CACNA1S (127562742): voltage-dependent L-type calcium channel subunit alpha-1S isoform X1 [K04857]
  KCNMA1 (127551880): potassium large conductance calcium-activated channel subfamily M alpha member 1 [K04936]
  KCNMB1 (127550193): potassium large conductance calcium-activated channel subfamily M beta member 1 [K04937]
  KCNMB2 (127552889): potassium large conductance calcium-activated channel subfamily M beta member 2 [K04938]
  KCNMB3 (127552892): potassium large conductance calcium-activated channel subfamily M beta member 3 [K04939]
  KCNMB4 (127539013): potassium large conductance calcium-activated channel subfamily M beta member 4 [K04941]
  KCNN1 (127545232): potassium intermediate/small conductance calcium-activated channel subfamily N member 1 [K04942]
  KCNN2 (127560128): potassium intermediate/small conductance calcium-activated channel subfamily N member 2 [K04943]
  KCNN3 (127559849): potassium intermediate/small conductance calcium-activated channel subfamily N member 3 [K04944]
  KCNN4 (127556423): potassium intermediate/small conductance calcium-activated channel subfamily N member 4 [K04945]
  ITPR3 (127561144): inositol 1,4,5-trisphosphate receptor type 3 isoform X1 [K04960]
  RYR2 (127561282): ryanodine receptor 2 [K04962]
  TRPM4 (127556542): transient receptor potential cation channel subfamily M member 4 [K04979]
  KCNJ11 (127540018): potassium inwardly-rectifying channel subfamily J member 11 [K05004]
  ABCC8 (127542074): ATP-binding cassette subfamily C (CFTR/MRP) member 8 [K05032]
  CCK (127564655): cholecystokinin [K05226]
  GIP (127558873): gastric inhibitory polypeptide [K05258]
  GCG (127554614): pro-glucagon isoform X1 [K05259]
  ADCYAP1 (127543978): pituitary adenylate cyclase-activating polypeptide [K05262]
  PLCB3 (127539641): 1-phosphatidylinositol 4,5-bisphosphate phosphodiesterase beta-3 isoform X1 [K05858; EC 3.1.4.11]
  PLCB4 (127548499): 1-phosphatidylinositol 4,5-bisphosphate phosphodiesterase beta-4 isoform X1 [K05858; EC 3.1.4.11]
  PLCB1 (127548500): 1-phosphatidylinositol 4,5-bisphosphate phosphodiesterase beta-1 isoform X1 [K05858; EC 3.1.4.11]
  PLCB2 (127549225): 1-phosphatidylinositol 4,5-bisphosphate phosphodiesterase beta-2 isoform X1 [K05858; EC 3.1.4.11]
  CREB1 (127553178): cyclic AMP-responsive element-binding protein 1 isoform X1 [K05870]
  SLC2A1 (127555557): MFS transporter, SP family, solute carrier family 2 (facilitated glucose transporter), member 1 [K07299]
  SLC2A2 (127552868): MFS transporter, SP family, solute carrier family 2 (facilitated glucose transporter), member 2 [K07593]
  PDX1 (127554722): pancreas/duodenum homeobox protein 1 [K07594]
  RAB3A (127545220): ras-related protein Rab-3A [K07882]
  ADCY1 (127544134): adenylate cyclase 1 [K08041; EC 4.6.1.1]
  ADCY2 (127543614): adenylate cyclase 2 [K08042; EC 4.6.1.1]
  ADCY3 (127548786): adenylate cyclase 3 [K08043; EC 4.6.1.1]
  ADCY4 (127551100): adenylate cyclase 4 [K08044; EC 4.6.1.1]
  ADCY5 (127554148): adenylate cyclase 5 [K08045; EC 4.6.1.1]
  ADCY6 (127564773): adenylate cyclase 6 [K08046; EC 4.6.1.1]
  ADCY7 (127550695): adenylate cyclase 7 [K08047; EC 4.6.1.1]
  ADCY8 (127544457): adenylate cyclase 8 [K08048; EC 4.6.1.1]
  ADCY9 (127542142): adenylate cyclase 9 [K08049; EC 4.6.1.1]
  GPR119 (127542661): glucose-dependent insulinotropic receptor [K08424]
  CREB5 (127539046): cyclic AMP-responsive element-binding protein 5 isoform X1 [K09047]
  CREB3L2 (127538146): cyclic AMP-responsive element-binding protein 3-like protein 2 [K09048]
  CREB3L1 (127539809): cyclic AMP-responsive element-binding protein 3-like protein 1 [K09048]
  CREB3 (127540403): cyclic AMP-responsive element-binding protein 3 [K09048]
  CREB3L3 (127544947): cyclic AMP-responsive element-binding protein 3-like protein 3 isoform X1 [K09048]
  CREB3L4 (127559872): cyclic AMP-responsive element-binding protein 3-like protein 4 [K09048]
  ATF6B (127561098): cyclic AMP-dependent transcription factor ATF-6 beta isoform X1 [K09049]
  GCK (127548834): hexokinase-4 [K12407; EC 2.7.1.2]
  VAMP2 (127560846): vesicle-associated membrane protein 2 isoform X1 [K13504]
  RIMS2 (127547573): regulating synaptic membrane exocytosis protein 2 [K15297]
  PCLO (127564801): protein piccolo isoform X1 [K16882]
  SNAP25 (127548492): synaptosomal-associated protein 25 isoform X1 [K18211]
  PRKCB (127541963): protein kinase C beta type isoform X1 [K19662; EC 2.7.11.13]
  PRKCG (127556522): protein kinase C gamma type [K19663; EC 2.7.11.13]
